A KEGG organism pathway
Organism: Aurantiacibacter gangjinensis (Prokaryotes > Bacteria > Alphaproteobacteria > Aurantiacibacter)
Genes are placed on KEGG's reference pathway by orthology. The organism may not use every step.

Reactions
* L-Selenocysteine => L-Alanine + Hydrogen selenide. L-Selenocysteine + Reduced acceptor <=> Hydrogen selenide + L-Alanine + Acceptor (R03599, EC 4.4.1.16). Catalysed by cysteine desulfurase / selenocysteine lyase: BMF35_a0634.
* Selenate => Adenylyl selenate. ATP + Selenate <=> Diphosphate + Adenylyl selenate (R04929, EC 2.7.7.4). Catalysed by bifunctional enzyme CysN/CysC: BMF35_a1067; sulfate adenylyltransferase subunit 2: BMF35_a1068.
* L-Selenocystathionine => Selenohomocysteine. L-Selenocystathionine + H2O <=> Selenohomocysteine + Ammonia + Pyruvate (R04941, EC 4.4.1.13). Catalysed by cysteine-S-conjugate beta-lyase: BMF35_a0153.
* Selenohomocysteine => L-Selenomethionine. Selenohomocysteine + 5-Methyltetrahydropteroyltri-L-glutamate <=> L-Selenomethionine + Tetrahydropteroyltri-L-glutamate (R09365, EC 2.1.1.13). Catalysed by 5-methyltetrahydrofolate--homocysteine methyltransferase: BMF35_a2297, BMF35_a2298.
* L-Selenomethionine => Methaneselenol. L-Selenomethionine + H2O <=> Methaneselenol + Ammonia + 2-Oxobutanoate (R04770, EC 4.4.1.11). Catalysed by methionine-gamma-lyase: BMF35_a1202.
* L-Selenomethionine => Selenomethionyl-tRNA(Met). ATP + L-Selenomethionine + tRNA(Met) <=> AMP + Diphosphate + Selenomethionyl-tRNA(Met) (R04773, EC 6.1.1.10). Catalysed by methionyl-tRNA synthetase: BMF35_a1950.
* Selenite => Hydrogen selenide. Hydrogen selenide + 3 NADP+ + 3 H2O <=> Selenite + 3 NADPH + 5 H+ (R03596, EC 1.8.1.9). Catalysed by thioredoxin reductase (NADPH): BMF35_a0949, BMF35_a2413.
* Methylselenic acid => Methaneselenol. 2 NADPH + 2 H+ + Methylselenic acid <=> 2 NADP+ + 2 H2O + Methaneselenol (R09372, EC 1.8.1.9). Catalysed by thioredoxin reductase (NADPH): BMF35_a0949, BMF35_a2413.

This pathway is Selenocompound metabolism - Aurantiacibacter gangjinensis.
KEGG pathway egn00450
Class: Metabolism > Metabolism of other amino acids
